L-lysine degradation via saccharopine pathway in Jannaschia pohangensis

Class: Amino-acid degradation. Proteins placed by automatic annotation (unreviewed entries).

Sub-pathway: glutaryl-CoA from L-lysine
Step 6 of 6: dihydrolipoyllysine-residue succinyltransferase (EC 2.3.1.61). Genes: SAMN04488095_2742 (A0A1I3R267)
  N(6)-[(R)-dihydrolipoyl]-L-lysyl-[protein] + succinyl-CoA = N(6)-[(R)-S(8)-succinyldihydrolipoyl]-L-lysyl-[protein] + CoA [RHEA:15213]
